EMBL GEMs Nonlabens ulvanivorans PLR: Glycolysis / Gluconeogenesis
Organism: Nonlabens ulvanivorans PLR
20 reactions and 24 genes.
The model file names no subsystems; reactions are grouped by the subsystem or pathway that their identifiers have in BiGG, VMH, KEGG or MetaCyc, so a group may be only a fragment of its pathway.

1. Alcohol dehydrogenase (ethanol, NADP) (ALCD2y), EC 1.1.1.1, 1.1.1.184, 1.1.1.2
   Ethanol + Nicotinamide adenine dinucleotide phosphate <-> Acetaldehyde + H+ + Nicotinamide adenine dinucleotide phosphate - reduced  (cytosol)
   Genes: WP_036579180.1 or WP_036581678.1

2. Enolase (ENO), EC 4.2.1.11
   D-Glycerate 2-phosphate <-> H2O + Phosphoenolpyruvate  (cytosol)
   Genes: eno [WP_036580366_1]

3. Pyruvate kinase (PYK), EC 2.7.1.40
   ADP + H+ + Phosphoenolpyruvate -> ATP + Pyruvate  (cytosol)
   Genes: WP_036582798.1 or fabF [WP_036582803_1]

4. Pyruvate dehydrogenase (PDH), EC 2.3.1.12
   Coenzyme A + Nicotinamide adenine dinucleotide + Pyruvate -> Acetyl-CoA + CO2 + Nicotinamide adenine dinucleotide - reduced  (cytosol)
   Genes: R1T42_RS10030 [WP_006796092_1] and WP_036582283.1 and pdhA [WP_036582284_1] and WP_036584730.1

5. Phosphoenolpyruvate synthase (PPS), EC 2.7.9.2
   ATP + H2O + Pyruvate -> AMP + 2 H+ + Phosphoenolpyruvate + Phosphate  (cytosol)
   Genes: WP_081866591.1

6. Glycine-cleavage complex (GCCc), EC 1.8.1.4
   Nicotinamide adenine dinucleotide + Dihydrolipolprotein -> H+ + Nicotinamide adenine dinucleotide - reduced + Lipoylprotein  (cytosol)
   Genes: WP_036584730.1

7. Hexokinase (D-glucose:ATP) (HEX1), EC 2.7.1.2
   ATP + D-Glucose -> ADP + D-Glucose 6-phosphate + H+  (cytosol)

8. Glucose-6-phosphate isomerase (PGI), EC 5.3.1.9
   D-Glucose 6-phosphate <-> D-Fructose 6-phosphate  (cytosol)
   Genes: WP_036582741.1

9. Phosphofructokinase (PFK), EC 2.7.1.11
   ATP + D-Fructose 6-phosphate -> ADP + D-Fructose 1,6-bisphosphate + H+  (cytosol)
   Genes: WP_036581996.1

10. Fructose-bisphosphate aldolase (FBA), EC 4.1.2.13
   D-Fructose 1,6-bisphosphate <-> Dihydroxyacetone phosphate + Glyceraldehyde 3-phosphate  (cytosol)
   Genes: fbaA [WP_036584206_1]

11. Triose-phosphate isomerase (TPI), EC 5.3.1.1
   Dihydroxyacetone phosphate <-> Glyceraldehyde 3-phosphate  (cytosol)
   Genes: WP_036581347.1 or R1T42_RS11960 [WP_036583249_1]

12. Glyceraldehyde-3-phosphate dehydrogenase (GAPD), EC 1.2.1.59
   Glyceraldehyde 3-phosphate + Nicotinamide adenine dinucleotide + Phosphate <-> 3-Phospho-D-glyceroyl phosphate + H+ + Nicotinamide adenine dinucleotide - reduced  (cytosol)
   Genes: WP_036580220.1 or gap [WP_036580647_1] or R1T42_RS02580 [WP_036580880_1]

13. Glyceraldehyde-3-phosphate dehydrogenase (NAD(P)+) (phosphorylating) (GAPDi_nadp), EC 1.2.1.59
   3-Phospho-D-glyceroyl phosphate + H+ + Nicotinamide adenine dinucleotide phosphate - reduced -> Glyceraldehyde 3-phosphate + Nicotinamide adenine dinucleotide phosphate + Phosphate  (cytosol)
   Genes: WP_036580220.1

14. Phosphoglycerate kinase (PGK), EC 2.7.2.3
   3-Phospho-D-glycerate + ATP <-> 3-Phospho-D-glyceroyl phosphate + ADP  (cytosol)
   Genes: R1T42_RS11960 [WP_036583249_1]

15. Fructose-bisphosphatase (FBP), EC 3.1.3.11
   D-Fructose 1,6-bisphosphate + H2O -> D-Fructose 6-phosphate + Phosphate  (cytosol)
   Genes: WP_036582662.1

16. PEPCK re (PEPCK_re), EC 4.1.1.32
   GTP + Oxaloacetate -> CO2 + GDP + Phosphoenolpyruvate  (cytosol)
   Genes: WP_036583953.1

17. Phosphoglycerate mutase (PGM), EC 5.4.2.12
   D-Glycerate 2-phosphate <-> 3-Phospho-D-glycerate  (cytosol)
   Genes: WP_036584277.1 or WP_036584809.1

18. Glycogen phosphorylase (GLCP)
   Glycogen + Phosphate -> D-Glucose 1-phosphate  (cytosol)

19. Glucose-1-phosphate adenylyltransferase (GLGC), EC 2.7.7.27
   ATP + D-Glucose 1-phosphate + H+ -> ADPglucose + Diphosphate  (cytosol)

20. Glycogen synthase (ADPGlc) (GLCS1), EC 2.4.1.21
   ADPglucose -> ADP + Glycogen + H+  (cytosol)
   Genes: WP_036579041.1 or WP_036583549.1